# RNA biosynthesis > organelle machinery > RNA polymerase activities > plastid-encoded RNA polymerase (PEP) complex > regulatory co-factor components > component TAC17

Organism: Musa acuminata
Source: MapMan bin assignment (PLAZA 5.0)

Genes assigned to this bin (2):
- Ma07_g22390
- Ma06_g03060

Identifier: 15.6.1.2.3.7
Parent bin: RNA biosynthesis > organelle machinery > RNA polymerase activities > plastid-encoded RNA polymerase (PEP) complex > regulatory co-factor components
